PHAs Metabolism in Thiohalospira halophila DSM 15071 HL3
Subsystem of EMBL GEMs Thiohalospira halophila DSM 15071 HL3, a genome-scale metabolic model of Thiohalospira halophila DSM 15071 HL3. It holds 10 reactions and 1 gene.
The model file names no subsystems; reactions are grouped by the subsystem or pathway that their identifiers have in BiGG, VMH, KEGG or MetaCyc, so a group may be only a fragment of its pathway.

1. 3 Hydroxyacyl ACPCoA Transacylase
   (R)-3-Hydroxydecanoyl-[acyl-carrier protein] + CoA ⇌ Acyl carrier protein + (R)-Hydroxydecanoyl-CoA  (cytosol)

2. 3 Hydroxyacyl ACPCoA Transacylase
   (R)-3-Hydroxydodecanoyl-[acyl-carrier protein] + CoA ⇌ Acyl carrier protein + (R)-3-Hydroxydodecanoyl-CoA  (cytosol)

3. 3 Hydroxyacyl ACPCoA Transacylase
   (R)-3-Hydroxytetradecanoyl-[acyl-carrier protein] + CoA ⇌ Acyl carrier protein + (R)-3-hydroxytetradecanoyl-coa  (cytosol)

4. 3 Hydroxyacyl ACPCoA Transacylase
   (R)-3-Hydroxyhexanoyl-[acyl-carrier protein] + CoA ⇌ Acyl carrier protein + (R)-Hydroxyhexanoyl-CoA  (cytosol)

5. 3 Hydroxyacyl ACPCoA Transacylase
   (R)-3-Hydroxyoctanoyl-[acyl-carrier protein] + CoA ⇌ Acyl carrier protein + (R)-Hydroxyoctanoyl-CoA  (cytosol)

6. 3R  3 Hydroxyacyl CoANADP oxidoreductase, EC 1.1.1.36
   3-Oxooctanoyl-CoA + H+ + NADPH ⇌ NADP+ + (R)-Hydroxyoctanoyl-CoA  (cytosol)
   Genes: WP_093427101.1

7. 3R  3 Hydroxyacyl CoANADP oxidoreductase, EC 1.1.1.36
   3-Oxohexanoyl-CoA + H+ + NADPH ⇌ NADP+ + (R)-Hydroxyhexanoyl-CoA  (cytosol)
   Genes: WP_093427101.1

8. 3R  3 Hydroxyacyl CoANADP oxidoreductase, EC 1.1.1.36
   3-Oxotetradecanoyl-CoA + H+ + NADPH ⇌ NADP+ + (R)-3-hydroxytetradecanoyl-coa  (cytosol)
   Genes: WP_093427101.1

9. R  Hydroxyacyl CoANADP oxidoreductase
   3-Oxododecanoyl-CoA + H+ + NADPH ⇌ NADP+ + (R)-3-Hydroxydodecanoyl-CoA  (cytosol)
   Genes: WP_093427101.1

10. 3R  3 Hydroxyacyl CoANADP oxidoreductase, EC 1.1.1.36
   3-Oxodecanoyl-CoA + H+ + NADPH ⇌ NADP+ + (R)-Hydroxydecanoyl-CoA  (cytosol)
   Genes: WP_093427101.1